Organism: Notoacmeibacter marinus. Proteins placed by automatic annotation (unreviewed entries).

Member: phosphatidylglycerol--prolipoprotein diacylglyceryl transferase (EC 2.5.1.145). Genes: lgt (B7H23_10560, A0A231UYF7)
  L-cysteinyl-[prolipoprotein] + a 1,2-diacyl-sn-glycero-3-phospho-(1'-sn-glycerol) = an S-1,2-diacyl-sn-glyceryl-L-cysteinyl-[prolipoprotein] + sn-glycerol 1-phosphate + H(+) [RHEA:56712]

Pathway: lipoprotein biosynthesis (diacylglyceryl transfer) (protein modification) in Notoacmeibacter marinus.
